Pathway: Cell cycle - Caulobacter - Sphingorhabdus sp. YGSMI21
KEGG pathway sphy04112
Organism: Sphingorhabdus sp. YGSMI21 (Prokaryotes > Bacteria > Alphaproteobacteria > Sphingorhabdus)
Projected from a reference pathway through KEGG orthologs, so not all of it need apply to this organism.
Class: Cellular Processes > Cell growth and death

Interactions and regulation (reference wiring, genes placed by orthology):
  CHN51_08435 [dnaA] induces expression of CHN51_14320 [dnaB].
  CHN51_16000 [lon] inhibits CHN51_14230 [ccrM].
  The complex of clpP/CHN51_15685 [clpP] + CHN51_15675 [clpX] inhibits CHN51_14290 [ctrA].
  The complex of clpP/CHN51_15685 [clpP] + CHN51_15675 [clpX] inhibits CHN51_08585 [cpdR].
  CHN51_14290 [ctrA] induces expression of CHN51_04975 [divK], CHN51_12005 [ftsQ], CHN51_12015 [ftsZ], ftsA, CHN51_11980 [ftsW], murG, CHN51_14230 [ccrM] and CHN51_12550 [flp]/CHN51_12555 [flp].
  CHN51_04975 [divK] inhibits CHN51_17940 [cckA].
  CHN51_17940 [cckA] activates CHN51_15645 [chpT] by phosphorylation.
  CHN51_15645 [chpT] activates CHN51_14290 [ctrA] by phosphorylation.
  CHN51_15645 [chpT] inhibits CHN51_08585 [cpdR] by phosphorylation.

Genes:
  CHN51_16000: endopeptidase La [K01338; EC 3.4.21.53]
  clpP (CHN51_15680): ATP-dependent Clp protease proteolytic subunit [K01358; EC 3.4.21.92]
  CHN51_15685: ATP-dependent Clp protease proteolytic subunit [K01358; EC 3.4.21.92]
  CHN51_08435: chromosomal replication initiation protein DnaA [K02313]
  CHN51_14320: replicative DNA helicase [K02314; EC 5.6.2.3]
  murG (CHN51_11985): undecaprenyldiphospho-muramoylpentapeptide beta-N-acetylglucosaminyltransferase [K02563; EC 2.4.1.227]
  CHN51_12550: Flp family type IVb pilin [K02651]
  CHN51_12555: hypothetical protein [K02651]
  CHN51_12015: cell division protein FtsZ [K03531]
  CHN51_15675: ATP-dependent protease ATP-binding subunit ClpX [K03544]
  CHN51_11980: cell division protein FtsW [K03588; EC 2.4.99.28]
  CHN51_12005: cell division protein FtsQ [K03589]
  ftsA (CHN51_12010): cell division protein FtsA [K03590]
  CHN51_04975: response regulator [K11443]
  CHN51_17850: RIP metalloprotease RseP [K11749; EC 3.4.24.-]
  CHN51_14230: modification methylase [K13581; EC 2.1.1.72]
  CHN51_14290: DNA-binding response regulator [K13584]
  CHN51_17940: hybrid sensor histidine kinase/response regulator [K13587; EC 2.7.13.3]
  CHN51_15645: histidine phosphotransferase [K13588]
  CHN51_08585: response regulator [K13589]
